Organism: cyanobacterium endosymbiont of Braarudosphaera bigelowii, genome GCF_020885515.1 (Cyanobacteriota); 4 of 8 orthologous groups of one pathway present.

- dxs, Deoxyxylulose-5-phosphate synthase (COG1154; EC 2.2.1.7): LPC16_RS02990 (WP_040054965.1, 636 aa)
  D-glyceraldehyde 3-phosphate + pyruvate + H(+) = 1-deoxy-D-xylulose 5-phosphate + CO2
- pdxA, 4-hydroxy-L-threonine phosphate dehydrogenase PdxA (COG1995; EC 1.1.1.262): LPC16_RS04450 (WP_229636957.1, 360 aa)
  4-(phosphooxy)-L-threonine + NAD(+) = 3-amino-2-oxopropyl phosphate + CO2 + NADH
- pdxJ, Pyridoxine 5'-phosphate synthase PdxJ (COG0854; EC 2.6.99.2): LPC16_RS01225 (WP_229637444.1, 249 aa)
  3-amino-2-oxopropyl phosphate + 1-deoxy-D-xylulose 5-phosphate = pyridoxine 5'-phosphate + phosphate + 2 H2O + H(+)
- pdxH, Pyridoxine/pyridoxamine 5'-phosphate oxidase (COG0259; EC 1.4.3.5): LPC16_RS04380 (WP_229637719.1, 212 aa)
  (1) pyridoxamine 5'-phosphate + O2 + H2O = pyridoxal 5'-phosphate + H2O2 + NH4(+). (2) pyridoxine 5'-phosphate + O2 = pyridoxal 5'-phosphate + H2O2
Not found in this genome: PdxB (COG1052), pdxK (COG2240), SNZ1 (COG0214), SNZ2 (COG0311)

Pathway or system: Pyridoxal phosphate biosynthesis.
